A KEGG organism pathway
Organism: Ruminococcus sp. SR1/5 (Prokaryotes > Bacteria > Clostridia > Ruminococcus)
Projected from a reference pathway through KEGG orthologs, so not all of it need apply to this organism.
Only part of this genome's gene assignments is listed here.

Reactions:
* D-Glucuronate <=> L-Gulonate. L-Gulonate + NADP+ <=> D-Glucuronate + NADPH + H+ (R01481, EC 1.1.1.2). Catalysed by alcohol dehydrogenase (NADP+): CK1_37840.
* L-Ribulose 5-phosphate <=> D-Xylulose 5-phosphate (R05850, EC 5.1.3.4). Catalysed by L-ribulose-5-phosphate 4-epimerase: CK1_30450.
* D-Glucuronolactone <=> D-Glucarate. D-Glucuronolactone + NAD+ + 2 H2O <=> D-Glucarate + NADH + H+ (R02957, EC 1.2.1.3). Catalysed by aldehyde dehydrogenase (NAD+): CK1_37570.
* 2,5-Dioxopentanoate <=> 2-Oxoglutarate. 2,5-Dioxopentanoate + NADP+ + H2O <=> 2-Oxoglutarate + NADPH + H+ (R00264, EC 1.2.1.3). Catalysed by aldehyde dehydrogenase (NAD+): CK1_37570.

Name of this pathway: Ascorbate and aldarate metabolism - Ruminococcus sp. SR1/5
KEGG pathway rum00053
Class: Metabolism > Carbohydrate metabolism
